Glyoxylate cycle in Brucella pseudogrignonensis

Class: Carbohydrate metabolism. Proteins placed by automatic annotation (unreviewed entries).

Sub-pathway: (S)-malate from isocitrate
Step 2 of 2: malate synthase (EC 2.3.3.9). Genes: glcB (CEV34_0882, A0A256GQD4)
  glyoxylate + acetyl-CoA + H2O = (S)-malate + CoA + H(+) [RHEA:18181]
